AGORA2 Bifidobacterium adolescentis ERR2230053: Glutamate metabolism
Organism: Bifidobacterium adolescentis ERR2230053
6 reactions and 15 genes.

- D-Glutamate <-> L-glutamate in the cytosol. glutamate racemase (EC 5.1.1.3), encoded by ERR2230053.contigs.RAST.CDS.316 or ERR2230053.contigs.RAST.CDS.2528.
- ATP + L-glutamate + Ammonium -> ADP + L-glutamine + H+ + phosphate in the cytosol. Glutamine Synthetase (EC 6.3.1.2), encoded by ERR2230053.contigs.RAST.CDS.2783 or ERR2230053.contigs.RAST.CDS.887 or ERR2230053.contigs.RAST.CDS.2589 or ERR2230053.contigs.RAST.CDS.2398.
- L-glutamine + H2O -> L-glutamate + Ammonium in the cytosol. glutaminase (EC 1.4.1.13, 1.4.7.1, 3.5.1.2, 3.5.1.38, 4.3.3.6, 6.3.4.2, 6.3.5.2, 6.3.5.4, 6.3.5.5), encoded by ERR2230053.contigs.RAST.CDS.788 or ERR2230053.contigs.RAST.CDS.136.
- L-glutamate + H+ -> 4-Aminobutanoate + CO2 in the cytosol. Glutamate Decarboxylase (EC 4.1.1.15), encoded by ERR2230053.contigs.RAST.CDS.1810.
- L-glutamate + H2O + NADP+ <-> 2-Oxoglutarate + H+ + NADPH + Ammonium in the cytosol. glutamate dehydrogenase (NADP) (EC 1.4.1.4), encoded by ERR2230053.contigs.RAST.CDS.3475 or ERR2230053.contigs.RAST.CDS.155.
- 2 L-glutamate + NADP+ <-> 2-Oxoglutarate + L-glutamine + H+ + NADPH in the cytosol. L-Glutamate:NADP+ oxidoreductase (transaminating) (EC 1.4.1.13), encoded by (ERR2230053.contigs.RAST.CDS.1004 or ERR2230053.contigs.RAST.CDS.2199) and (ERR2230053.contigs.RAST.CDS.202 or ERR2230053.contigs.RAST.CDS.2200).